Ligases: forming carbon-nitrogen bonds (EC 6.3) in the metabolic network rhea_STAAN of Staphylococcus aureus (strain N315)

- glutamine synthetase: ADP + H(+) + L-glutamine + phosphate <=> ATP + NH4(+) + L-glutamate [generic compartment 1]. Genes: SA1150. EC 6.3.1.2
- pantoate--beta-alanine ligase (AMP-forming): diphosphate + AMP + H(+) + (R)-pantothenate <=> ATP + beta-alanine + (R)-pantoate [generic compartment 1]. Genes: SA2391. EC 6.3.2.1
- phosphoribosylformylglycinamidine cyclo-ligase: 5-amino-1-(5-phospho-beta-D-ribosyl)imidazole + ADP + H(+) + phosphate <=> 2-formamido-N(1)-(5-O-phospho-beta-D-ribosyl)acetamidine + ATP [generic compartment 1]. Genes: SA0923. EC 6.3.3.1
- 5-(carboxyamino)imidazole ribonucleotide synthase: hydrogencarbonate + 5-amino-1-(5-phospho-beta-D-ribosyl)imidazole + ATP <=> ADP + 2 H(+) + 5-carboxyamino-1-(5-phospho-D-ribosyl)imidazole + phosphate [generic compartment 1]. Genes: SA0917. EC 6.3.4.18
- UDP-N-acetylmuramate--L-alanine ligase: L-alanine + UDP-N-acetyl-alpha-D-muramate + ATP <=> ADP + H(+) + UDP-N-acetyl-alpha-D-muramoyl-L-alanine + phosphate [generic compartment 1]. Genes: SA1561. EC 6.3.2.8
- asparaginyl-tRNA synthase (glutamine-hydrolyzing): L-aspartyl-tRNA(Asn) + ATP + L-glutamine + H2O <=> ADP + L-glutamate + L-Asparaginyl-tRNA(Asn) + phosphate [generic compartment 1]. Genes: SA1715 or SA1717. EC 6.3.5.6
- phosphoribosylformylglycinamidine synthase: N(2)-formyl-N(1)-(5-phospho-beta-D-ribosyl)glycinamide + ATP + L-glutamine + H2O <=> ADP + 2-formamido-N(1)-(5-O-phospho-beta-D-ribosyl)acetamidine + H(+) + L-glutamate + phosphate [generic compartment 1]. Genes: SA0920 or SA0921. EC 6.3.5.3
- glutaminyl-tRNA synthase (glutamine-hydrolyzing): L-glutamyl-tRNA(Gln) + ATP + L-glutamine + H2O <=> ADP + L-glutamate + L-Glutaminyl-tRNA(Gln) + phosphate [generic compartment 1]. Genes: SA1716 or SA1715 or SA1717. EC 6.3.5.7
- tRNA(Ile)-lysidine synthetase: cytidine(34) in tRNA(Ile2) + L-lysine + ATP <=> lysidine(34) in tRNA(Ile2) + diphosphate + AMP [generic compartment 1]. Genes: SA0467. EC 6.3.4.19
- tRNAmet cytidine acetate ligase: cytidine(34) in elongator tRNA(Met) + ATP + acetate <=> N(4)-acetylcytidine(34) in elongator tRNA(Met) + diphosphate + AMP [generic compartment 1]. Genes: SA0974. EC 6.3.1.22
- 7-cyano-7-deazaguanine synthase: ADP + H(+) + 7-cyano-7-carbaguanine + phosphate + H2O <=> ATP + NH4(+) + 7-carboxy-7-carbaguanine [generic compartment 1]. Genes: SA0667. EC 6.3.4.20
- GMP synthase (glutamine-hydrolyzing): GMP + diphosphate + AMP + 2 H(+) + L-glutamate <=> XMP + ATP + L-glutamine + H2O [generic compartment 1]. Genes: SA0376. EC 6.3.5.2
- NAD(+) synthase: deamido-NAD(+) + ATP + NH4(+) <=> diphosphate + NAD(+) + AMP + H(+) [generic compartment 1]. Genes: SA1728. EC 6.3.1.5
- phosphoribosylamine--glycine ligase: N(1)-(5-phospho-beta-D-ribosyl)glycinamide + ADP + H(+) + phosphate <=> 5-phospho-beta-D-ribosylamine + ATP + glycine [generic compartment 1]. Genes: SA0926. EC 6.3.4.13
- CTP synthase (glutamine hydrolyzing): UTP + ATP + NH4(+) <=> CTP + ADP + 2 H(+) + phosphate [generic compartment 1]. Genes: SA1929. EC 6.3.4.2
- D-alanine--D-alanine ligase: 2 D-alanine + ATP <=> ADP + D-alanyl-D-alanine + H(+) + phosphate [generic compartment 1]. Genes: SA1887. EC 6.3.2.4
- CTP synthase (glutamine hydrolyzing): UTP + ATP + L-glutamine + H2O <=> CTP + ADP + 2 H(+) + L-glutamate + phosphate [generic compartment 1]. Genes: SA1929. EC 6.3.4.2
- formate--tetrahydrofolate ligase: (6S)-5,6,7,8-tetrahydrofolate + ATP + formate <=> ADP + (6R)-10-formyltetrahydrofolate + phosphate [generic compartment 1]. Genes: SA1553. EC 6.3.4.3
- lipid II isoglutaminyl synthase (glutamine-hydrolyzing): ADP + beta-D-GlcNAc-(1->4)-Mur2Ac(oyl-L-Ala-D-isoglutaminyl-L-Lys-D-Ala-D-Ala)-di-trans,octa-cis-undecaprenyl diphosphate + H(+) + L-glutamate + phosphate <=> beta-D-GlcNAc-(1->4)-Mur2Ac(oyl-L-Ala-gamma-D-Glu-L-Lys-D-Ala-D-Ala)-di-trans,octa-cis-undecaprenyl diphosphate + ATP + L-glutamine + H2O [generic compartment 1]. Genes: SA1707 or SA1708. EC 6.3.5.13
- argininosuccinate synthase: diphosphate + AMP + Argininosuccinic acid <=> L-aspartate + ATP + L-citrulline [generic compartment 1]. Genes: SA0822. EC 6.3.4.5
- UDP-N-acetylmuramoyl-L-alanyl-D-glutamate--L-lysine ligase: UDP-N-acetyl-alpha-D-muramoyl-L-alanyl-gamma-D-glutamyl-L-lysine + ADP + H(+) + phosphate <=> L-lysine + ATP + UDP-N-acetyl-alpha-D-muramoyl-L-alanyl-D-glutamate [generic compartment 1]. Genes: SA0876. EC 6.3.2.7
- UDP-N-acetylmuramoyl-L-alanine--D-glutamate ligase: ADP + UDP-N-acetyl-alpha-D-muramoyl-L-alanyl-D-glutamate + H(+) + phosphate <=> ATP + D-glutamate + UDP-N-acetyl-alpha-D-muramoyl-L-alanine [generic compartment 1]. Genes: SA1026. EC 6.3.2.9
- phosphoribosylaminoimidazolesuccinocarboxamide synthase: (2S)-2-[5-amino-1-(5-phospho-beta-D-ribosyl)imidazole-4-carboxamido]succinate + ADP + 2 H(+) + phosphate <=> L-aspartate + ATP + 5-amino-1-(5-phospho-D-ribosyl)imidazole-4-carboxylate [generic compartment 1]. Genes: SA0918. EC 6.3.2.6
- adenylosuccinate synthase: IMP + GTP + L-aspartate + 2 H(+) <=> GDP + N6-(1,2-Dicarboxyethyl)-AMP + phosphate [generic compartment 1]. Genes: SA0016. EC 6.3.4.4
- carbamoyl-phosphate synthase (glutamine-hydrolyzing): hydrogencarbonate + 2 ATP + L-glutamine + H2O <=> 2 ADP + carbamoyl phosphate + 2 H(+) + L-glutamate + phosphate [generic compartment 1]. Genes: SA1045 or SA1046. EC 6.3.5.5, 6.3.4.16
- carbamoyl-phosphate synthase (ammonia): hydrogencarbonate + 2 ATP + NH4(+) <=> 2 ADP + carbamoyl phosphate + 2 H(+) + phosphate [generic compartment 1]. Genes: SA1046. EC 6.3.4.16, 6.3.5.5
